2707299.3 (emmamglass/ProbioticsAndWomensHealth): Limonene and pinene degradation
Organism: Adlercreutzia hattorii
4 reactions and 9 genes.
The model file names no subsystems; reactions are grouped by the subsystem or pathway that their identifiers have in BiGG, VMH, KEGG or MetaCyc, so a group may be only a fragment of its pathway.
The model names genes by KEGG entries, such as cps:CPS_3156. These are probably homologs, not this organism's own genes.

- trans-2-Methyl-5-isopropylhexa-2,5-dienoyl-CoA + H2O <-> 3-Hydroxy-2,6-dimethyl-5-methylene-heptanoyl-CoA in the cytosol. trans-2-Methyl-5-isopropylhexa-2,5-dienoyl-CoA hydro-lyase (EC 4.2.1.17), encoded by cps:CPS_3156 or mphl:MPHLCCUG_01533.
- cis-2-Methyl-5-isopropylhexa-2,5-dienoyl-CoA + H2O <-> 3-Hydroxy-2,6-dimethyl-5-methylene-heptanoyl-CoA in the cytosol. cis-2-Methyl-5-isopropylhexa-2,5-dienoyl-CoA hydro-lyase (EC 4.2.1.17), encoded by cps:CPS_3156 or mphl:MPHLCCUG_01533.
- (4S,7R)-4-Isopropenyl-7-methyl-2-oxo-oxepanone + H2O -> (3S)-6-Hydroxy-3-isopropenyl-heptanoate + H+ in the cytosol. 4-isopropenyl-7-methyloxepan-2-one lactonohydrolase (EC 3.1.1.83), encoded by kal:KALB_5640 or cai:Caci_2071 or lmoi:VV02_08280 or lmoi:VV02_16325 or brk:CWS35_14895 or kphy:AOZ06_24390.
- Perillaldehyde + H2O + NAD <-> Perillic acid + NADH + 2 H+ in the cytosol. Aldehyde:NAD+ oxidoreductase (EC 1.2.1.3), encoded by aeq:AEQU_0088.